One subsystem of 16bestgem Chordaria linearis, a genome-scale metabolic model of Chordaria linearis: 3 reactions and 6 genes.

1. 5alpha-cholest-7-en-3beta-ol, NADH:oxygen 5-oxidoreductase
   lathosterol + 2 a ferrocytochrome b5 + dioxygen + 2 H+ -> 7-dehydrocholesterol + 2 a ferricytochrome b5 + 2 H2O  (cytosol)
   Genes: (C_linearis_contig13_2536_1) or (C_linearis_contig97_17093_1)

2. Cholesterol:NADP+ delta7-oxidoreductase
   7-dehydrocholesterol + NADPH + H+ -> cholesterol + NADP+  (cytosol)
   Genes: (C_linearis_contig48_11272_1) or (C_linearis_contig72_14892_1)

3. 14-demethyllanosterol Δ14 reductase
   4,4-dimethyl-5-α-cholesta-8,14,24-trien-3-β-ol + NADPH + H+ -> 14-demethyllanosterol + NADP+  (cytosol)
   Genes: (C_linearis_contig23_5907_1) or (C_linearis_contig42_10437_1)

Subsystem: cholesterol biosynthesis I